Pathway: Bacterial secretion system - Flavobacterium adiutor
KEGG pathway fadi03070
Organism: Flavobacterium adiutor (Prokaryotes > Bacteria > Bacteroidota > Flavobacterium)
Projected from a reference pathway through KEGG orthologs, so not all of it need apply to this organism.
Only part of this genome's gene assignments is listed here.
Class: Environmental Information Processing > Membrane transport

[Genes]
  secG (ACNC7R_17790): preprotein translocase subunit SecG [K03075]
  secY (ACNC7R_03390): preprotein translocase subunit SecY [K03076]
  ftsY (ACNC7R_05970): fused signal recognition particle receptor [K03110]
  tatC (ACNC7R_03780): sec-independent protein translocase protein TatC [K03118]
